Nitrotoluene degradation - Acinetobacter guillouiae
KEGG pathway agu00633
Organism: Acinetobacter guillouiae (Prokaryotes > Bacteria > other Gammaproteobacteria > Acinetobacter)
Genes are placed on KEGG's reference pathway by orthology. The organism may not use every step.
Class: Metabolism > Xenobiotics biodegradation and metabolism

## Reactions
- Trinitrotoluene => 4-Hydroxylamino-2,6-dinitrotoluene. Trinitrotoluene + 2 NADPH + 2 H+ <=> 4-Hydroxylamino-2,6-dinitrotoluene + 2 NADP+ + H2O (R08014, EC 1.-.-.-). Catalysed by nitroreductase / dihydropteridine reductase: nfnB (AS4_23430).
- Trinitrotoluene => 4-Hydroxylamino-2,6-dinitrotoluene. Trinitrotoluene + 2 NADH + 2 H+ <=> 4-Hydroxylamino-2,6-dinitrotoluene + 2 NAD+ + H2O (R08017, EC 1.-.-.-). Catalysed by nitroreductase / dihydropteridine reductase: nfnB.
- Trinitrotoluene => 2-Hydroxylamino-4,6-dinitrotoluene. Trinitrotoluene + 2 NADH + 2 H+ <=> 2-Hydroxylamino-4,6-dinitrotoluene + 2 NAD+ + H2O (R08042, EC 1.-.-.-). Catalysed by nitroreductase / dihydropteridine reductase: nfnB.
